Pentose phosphate pathway - Neobacillus novalis
KEGG pathway nnv00030
Organism: Neobacillus novalis (Prokaryotes > Bacteria > Bacilli > Neobacillus)
Projected from a reference pathway through KEGG orthologs, so not all of it need apply to this organism.
Class: Metabolism > Carbohydrate metabolism

[Pentose phosphate pathway (Pentose phosphate cycle) (module M00004, complete in this genome)]
Step 1: beta-D-Glucose 6-phosphate => D-Glucono-1,5-lactone 6-phosphate. beta-D-Glucose 6-phosphate + NADP+ <=> D-Glucono-1,5-lactone 6-phosphate + NADPH + H+ (R02736, EC 1.1.1.363, 1.1.1.49). Catalysed by glucose-6-phosphate 1-dehydrogenase: zwf (QNH39_18015), zwf (QNH39_01305). Alternatively: beta-D-Glucose 6-phosphate + NAD+ <=> D-Glucono-1,5-lactone 6-phosphate + NADH + H+ (R10907, EC 1.1.1.363). Catalysed by glucose-6-phosphate 1-dehydrogenase: zwf.
Step 2: D-Glucono-1,5-lactone 6-phosphate => 6-Phospho-D-gluconate. D-Glucono-1,5-lactone 6-phosphate + H2O <=> 6-Phospho-D-gluconate (R02035, EC 3.1.1.31). Catalysed by 6-phosphogluconolactonase: QNH39_21505.
Step 3: 6-Phospho-D-gluconate => D-Ribulose 5-phosphate. 6-Phospho-D-gluconate + NADP+ <=> D-Ribulose 5-phosphate + CO2 + NADPH + H+ (R01528, EC 1.1.1.44). Catalysed by 6-phosphogluconate dehydrogenase: gndA (QNH39_21920), gnd (QNH39_01315). Alternatively: 6-Phospho-D-gluconate + NAD+ <=> D-Ribulose 5-phosphate + CO2 + NADH + H+ (R10221, EC 1.1.1.343). Catalysed by 6-phosphogluconate dehydrogenase: gndA, gnd.
Step 4: D-Ribulose 5-phosphate <=> D-Xylulose 5-phosphate (R01529, EC 5.1.3.1). Catalysed by ribulose-phosphate 3-epimerase: rpe (QNH39_09445).
Step 5: From the product of step 3: D-Ribulose 5-phosphate <=> D-Ribose 5-phosphate. D-Ribose 5-phosphate <=> D-Ribulose 5-phosphate (R01056, EC 5.3.1.6). Catalysed by ribose 5-phosphate isomerase A: rpiA (QNH39_01290); ribose 5-phosphate isomerase B: QNH39_13890, rpiB (QNH39_27020).
Step 6: D-Ribose 5-phosphate + D-Xylulose 5-phosphate <=> Sedoheptulose 7-phosphate + D-Glyceraldehyde 3-phosphate. Sedoheptulose 7-phosphate + D-Glyceraldehyde 3-phosphate <=> D-Ribose 5-phosphate + D-Xylulose 5-phosphate (R01641, EC 2.2.1.1). Catalysed by transketolase: tkt (QNH39_10230), tkt (QNH39_01310).
Step 7: Sedoheptulose 7-phosphate + D-Glyceraldehyde 3-phosphate <=> D-Erythrose 4-phosphate + D-Fructose 6-phosphate (R08575, EC 2.2.1.2). Catalysed by transaldolase: fsa (QNH39_27105), fsa (QNH39_01320).
Step 8: D-Erythrose 4-phosphate + D-Xylulose 5-phosphate <=> D-Fructose 6-phosphate + D-Glyceraldehyde 3-phosphate. D-Fructose 6-phosphate + D-Glyceraldehyde 3-phosphate <=> D-Erythrose 4-phosphate + D-Xylulose 5-phosphate (R01067, EC 2.2.1.1). Catalysed by transketolase: tkt.
Step 9: D-Fructose 6-phosphate <=> alpha-D-Glucose 6-phosphate. alpha-D-Glucose 6-phosphate <=> D-Fructose 6-phosphate (R13199, EC 5.3.1.9). Catalysed by glucose-6-phosphate isomerase: QNH39_21885, QNH39_01325.
Step 10: alpha-D-Glucose 6-phosphate <=> beta-D-Glucose 6-phosphate (R02739, EC 5.3.1.9). Catalysed by glucose-6-phosphate isomerase: QNH39_21885, QNH39_01325.

[Formaldehyde assimilation, ribulose monophosphate pathway (module M00345, complete in this genome)]
Step 1: D-Ribulose 5-phosphate + Formaldehyde <=> D-arabino-Hex-3-ulose 6-phosphate (R05338, EC 4.1.2.43). Catalysed by 3-hexulose-6-phosphate synthase: QNH39_12220.
Step 2: D-arabino-Hex-3-ulose 6-phosphate <=> D-Fructose 6-phosphate (R05339, EC 5.3.1.27). Catalysed by 6-phospho-3-hexuloisomerase: hxlB (QNH39_12225).
Step 3: D-Fructose 6-phosphate => D-Fructose 1,6-bisphosphate. ATP + D-Fructose 6-phosphate <=> ADP + D-Fructose 1,6-bisphosphate (R00756, EC 2.7.1.11). Catalysed by 6-phosphofructokinase 1: pfkA (QNH39_20295).
Step 4: D-Fructose 1,6-bisphosphate <=> D-Glyceraldehyde 3-phosphate. D-Fructose 1,6-bisphosphate <=> Glycerone phosphate + D-Glyceraldehyde 3-phosphate (R01068, EC 4.1.2.13). Catalysed by fructose-bisphosphate aldolase, class I: QNH39_27710; fructose-bisphosphate aldolase, class II: QNH39_27110.

[Further reactions]
2-Dehydro-3-deoxy-6-phospho-D-gluconate <=> D-Glyceraldehyde 3-phosphate + Pyruvate (R05605, EC 4.1.2.14). Catalysed by 2-dehydro-3-deoxyphosphogluconate aldolase / (4S)-4-hydroxy-2-oxoglutarate aldolase: QNH39_12190, QNH39_20815.
D-Ribose 5-phosphate <=> 5-Phospho-alpha-D-ribose 1-diphosphate. ATP + D-Ribose 5-phosphate <=> AMP + 5-Phospho-alpha-D-ribose 1-diphosphate (R01049, EC 2.7.6.1). Catalysed by ribose-phosphate pyrophosphokinase: QNH39_14385, QNH39_00300.
D-Glyceraldehyde => D-Glycerate. D-Glyceraldehyde + H2O + Oxidized ferredoxin <=> D-Glycerate + H+ + Reduced ferredoxin (R08571, EC 1.2.7.5). Catalysed by aldehyde:ferredoxin oxidoreductase: QNH39_07765.
2-Dehydro-3-deoxy-D-gluconate => 2-Dehydro-3-deoxy-6-phospho-D-gluconate. ATP + 2-Dehydro-3-deoxy-D-gluconate <=> ADP + 2-Dehydro-3-deoxy-6-phospho-D-gluconate (R01541, EC 2.7.1.45). Catalysed by 2-dehydro-3-deoxygluconokinase: QNH39_12215.
D-Fructose 1,6-bisphosphate => D-Fructose 6-phosphate. D-Fructose 1,6-bisphosphate + H2O <=> D-Fructose 6-phosphate + Orthophosphate (R00762, EC 3.1.3.11). Catalysed by fructose-1,6-bisphosphatase II: glpX (QNH39_27095); fructose-1,6-bisphosphatase III: QNH39_04215.
alpha-D-Glucose 6-phosphate <=> beta-D-Fructose 6-phosphate (R02740, EC 5.3.1.9). Catalysed by glucose-6-phosphate isomerase: QNH39_21885, QNH39_01325.
D-Gluconic acid => 6-Phospho-D-gluconate. ATP + D-Gluconic acid <=> ADP + 6-Phospho-D-gluconate (R01737, EC 2.7.1.12). Catalysed by gluconokinase: gntK (QNH39_04940).
D-Gluconic acid <=> 2-Keto-D-gluconic acid. D-Gluconic acid + NADP+ <=> 2-Keto-D-gluconic acid + NADPH + H+ (R01739, EC 1.1.1.215). Catalysed by glyoxylate/hydroxypyruvate/2-ketogluconate reductase: QNH39_14075, QNH39_02885.
D-Ribose <=> D-Ribose 5-phosphate. ATP + D-Ribose <=> ADP + D-Ribose 5-phosphate (R01051, EC 2.7.1.15). Catalysed by ribokinase: rbsK (QNH39_23400).
alpha-D-Ribose 1-phosphate <=> D-Ribose 5-phosphate (R01057, EC 5.4.2.2, 5.4.2.7). Catalysed by phosphoglucomutase: QNH39_07240; phosphopentomutase: deoB (QNH39_17855), QNH39_25085.
2-Deoxy-D-ribose 1-phosphate <=> 2-Deoxy-D-ribose 5-phosphate (R02749, EC 5.4.2.7). Catalysed by phosphopentomutase: deoB, QNH39_25085.
2-Deoxy-D-ribose 5-phosphate <=> D-Glyceraldehyde 3-phosphate. 2-Deoxy-D-ribose 5-phosphate <=> D-Glyceraldehyde 3-phosphate + Acetaldehyde (R01066, EC 4.1.2.4). Catalysed by deoxyribose-phosphate aldolase: deoC (QNH39_13870), deoC (QNH39_19240), deoC (QNH39_07195).
Deoxyribose <=> 2-Deoxy-D-ribose 5-phosphate. 2-Deoxy-D-ribose 5-phosphate + ADP <=> Deoxyribose + ATP (R02750, EC 2.7.1.15). Catalysed by ribokinase: rbsK.

[Modules complete in this genome]
Formaldehyde assimilation, ribulose monophosphate pathway (M00345)
Pentose phosphate pathway (Pentose phosphate cycle) (M00004)
PRPP biosynthesis, ribose-5P => PRPP (M00005)
Pentose phosphate pathway, oxidative phase, glucose-6P => ribulose-5P (M00006)
Pentose phosphate pathway, non-oxidative phase, fructose-6P => ribose-5P (M00007)
Galacturonate degradation, bacteria, galacturonate => pyruvate + glyceraldehyde-3P (M00631)
Pentose phosphate pathway, archaea, fructose-6P => ribose-5P (M00580)
